Peptidyl-diphthamide biosynthesis in Homarus americanus

Class: Protein modification. Proteins placed by automatic annotation (unreviewed entries).

Member: 2-(3-amino-3-carboxypropyl)histidine synthase (EC 2.5.1.108). Genes: dph1-L (Hamer_G020729, A0A8J5N8K2)
  L-histidyl-[translation elongation factor 2] + S-adenosyl-L-methionine = 2-[(3S)-amino-3-carboxypropyl]-L-histidyl-[translation elongation factor 2] + S-methyl-5'-thioadenosine + H(+) [RHEA:36783]
